A KEGG organism pathway
Organism: Stenotrophomonas lactitubi (Prokaryotes > Bacteria > other Gammaproteobacteria > Stenotrophomonas)
Derived from the reference map by orthology, which does not show that the pathway is active here.
Only part of this genome's gene assignments is listed here.

Reactions
* 5-Carboxy-2-pentenoyl-CoA => (3S)-3-Hydroxyadipyl-CoA. 5-Carboxy-2-pentenoyl-CoA + H2O <=> (3S)-3-Hydroxyadipyl-CoA (R06942, EC 4.2.1.17). Catalysed by 3-hydroxyacyl-CoA dehydrogenase / enoyl-CoA hydratase / 3-hydroxybutyryl-CoA epimerase: AB9L18_05410.
* (3S)-3-Hydroxyadipyl-CoA => 3-Oxoadipyl-CoA. (3S)-3-Hydroxyadipyl-CoA + NAD+ <=> 3-Oxoadipyl-CoA + NADH + H+ (R06941, EC 1.1.1.35). Catalysed by 3-hydroxyacyl-CoA dehydrogenase / enoyl-CoA hydratase / 3-hydroxybutyryl-CoA epimerase: AB9L18_05410.

Name of this pathway: Caprolactam degradation - Stenotrophomonas lactitubi
KEGG pathway slab00930
Class: Metabolism > Xenobiotics biodegradation and metabolism
